Chromatin organisation > post-translational histone modification > PRC1 bifunctional histone ubiquitination and methylation reader complex > core components > modification reader component LHP1
Brassica napus, MapMan bin assignment (PLAZA 5.0)

Identifier: 12.3.6.1.4
Parent bin: Chromatin organisation > post-translational histone modification > PRC1 bifunctional histone ubiquitination and methylation reader complex > core components

Genes assigned to this bin (6):
A02p04380 A03p08460 A10p21730 C02p09250 C03p09860 C09p59480
